Protein glycosylation in Mycena indigotica

Class: Protein modification. Proteins placed by automatic annotation (unreviewed entries).

Member: UDP-N-acetylglucosamine--dolichyl-phosphate N-acetylglucosaminephosphotransferase (EC 2.7.8.15). Genes: MIND_00854200 (A0A8H6SGP7)
  a di-trans,poly-cis-dolichyl phosphate + UDP-N-acetyl-alpha-D-glucosamine = an N-acetyl-alpha-D-glucosaminyl-diphospho-di-trans,poly-cis-dolichol + UMP [RHEA:13289]
Member: alpha-1,6-mannosyl-glycoprotein 6-beta-N-acetylglucosaminyltransferase (EC 2.4.1.155). Genes: MIND_00803700 (A0A8H6SIP8)
  N(4)-{beta-D-GlcNAc-(1->2)-[beta-D-GlcNAc-(1->4)]-alpha-D-Man-(1->3)-[beta-D-GlcNAc-(1->2)-alpha-D-Man-(1->6)]-beta-D-Man-(1->4)-beta-D-GlcNAc-(1->4)-beta-D-GlcNAc}-L-asparaginyl-[protein] + UDP-N-acetyl-alpha-D-glucosamine = N(4)-{beta-D-GlcNAc-(1->2)-[beta-D-GlcNAc-(1->4)]-alpha-D-Man-(1->3)-[beta-D-GlcNAc-(1->2)-[beta-D-GlcNAc-(1->6)]-alpha-D-Man-(1->6)]-beta-D-Man-(1->4)-beta-D-GlcNAc-(1->4)-beta-D-GlcNAc}-L-asparaginyl-[protein] + UDP + H(+) [RHEA:16921]
Member: dolichyl-phosphate-mannose--protein mannosyltransferase (EC 2.4.1.109). Genes: MIND_01097400 (A0A8H6VVK5)
  a di-trans,poly-cis-dolichyl beta-D-mannosyl phosphate + L-seryl-[protein] = 3-O-(alpha-D-mannosyl)-L-seryl-[protein] + a di-trans,poly-cis-dolichyl phosphate + H(+) [RHEA:17377]
  a di-trans,poly-cis-dolichyl beta-D-mannosyl phosphate + L-threonyl-[protein] = 3-O-(alpha-D-mannosyl)-L-threonyl-[protein] + a di-trans,poly-cis-dolichyl phosphate + H(+) [RHEA:53396]
Member: dolichyl-phosphate beta-D-mannosyltransferase (EC 2.4.1.83). Genes: MIND_01167600 (A0A8H6VSW7)
  a di-trans,poly-cis-dolichyl phosphate + GDP-alpha-D-mannose = a di-trans,poly-cis-dolichyl beta-D-mannosyl phosphate + GDP [RHEA:21184]
Member: dolichyl-diphosphooligosaccharide--protein glycotransferase (EC 2.4.99.18). Genes: MIND_00317600 (A0A8H6WC78)
  a di-trans,poly-cis-dolichyl diphosphooligosaccharide + L-asparaginyl-[protein] = N(4)-(oligosaccharide-(1->4)-N-acetyl-beta-D-glucosaminyl-(1->4)-N-acetyl-beta-D-glucosaminyl)-L-asparaginyl-[protein] + a di-trans,poly-cis-dolichyl diphosphate + H(+) [RHEA:22980]
Member: GDP-Man:Man1GlcNAc2-PP-dolichol alpha-1,3-mannosyltransferase (EC 2.4.1.132); GDP-Man:Man2GlcNAc2-PP-dolichol alpha-1,6-mannosyltransferase (EC 2.4.1.257). Genes: MIND_01055800 (A0A8H6SAH1)
  a beta-D-Man-(1->4)-beta-D-GlcNAc-(1->4)-alpha-D-GlcNAc-diphospho-di-trans,poly-cis-dolichol + GDP-alpha-D-mannose = an alpha-D-Man-(1->3)-beta-D-Man-(1->4)-beta-D-GlcNAc-(1->4)-alpha-D-GlcNAc-diphospho-di-trans,poly-cis-dolichol + GDP + H(+) [RHEA:29515]
  an alpha-D-Man-(1->3)-beta-D-Man-(1->4)-beta-D-GlcNAc-(1->4)-alpha-D-GlcNAc-diphospho-di-trans,poly-cis-dolichol + GDP-alpha-D-mannose = an alpha-D-Man-(1->3)-[alpha-D-Man-(1->6)]-beta-D-Man-(1->4)-beta-D-GlcNAc-(1->4)-alpha-D-GlcNAc-diphospho-di-trans,poly-cis-dolichol + GDP + H(+) [RHEA:29519]
Member: GDP-Man:Man3GlcNAc2-PP-dolichol alpha-1,2-mannosyltransferase (EC 2.4.1.131). Genes: MIND_00520100 (A0A8H6SXP4)
  an alpha-D-Man-(1->3)-[alpha-D-Man-(1->6)]-beta-D-Man-(1->4)-beta-D-GlcNAc-(1->4)-alpha-D-GlcNAc-diphospho-di-trans,poly-cis-dolichol + 2 GDP-alpha-D-mannose = an alpha-D-Man-(1->2)-alpha-D-Man-(1->2)-alpha-D-Man-(1->3)-[alpha-D-Man-(1->6)]-beta-D-Man-(1->4)-beta-D-GlcNAc-(1->4)-alpha-D-GlcNAc-diphospho-di-trans,poly-cis-dolichol + 2 GDP + 2 H(+) [RHEA:29523]
Member: dolichyl-P-Man:Man5GlcNAc2-PP-dolichol alpha-1,3-mannosyltransferase (EC 2.4.1.258). Genes: MIND_01041500 (A0A8H6S8Z1)
  an alpha-D-Man-(1->2)-alpha-D-Man-(1->2)-alpha-D-Man-(1->3)-[alpha-D-Man-(1->6)]-beta-D-Man-(1->4)-beta-D-GlcNAc-(1->4)-alpha-D-GlcNAc-diphospho-di-trans,poly-cis-dolichol + a di-trans,poly-cis-dolichyl beta-D-mannosyl phosphate = an alpha-D-Man-(1->2)-alpha-D-Man-(1->2)-alpha-D-Man-(1->3)-[alpha-D-Man-(1->3)-alpha-D-Man-(1->6)]-beta-D-Man-(1->4)-beta-D-GlcNAc-(1->4)-alpha-D-GlcNAc-diphospho-di-trans,poly-cis-dolichol + a di-trans,poly-cis-dolichyl phosphate + H(+) [RHEA:29527]
Member: dolichyl-P-Man:Man7GlcNAc2-PP-dolichol alpha-1,6-mannosyltransferase (EC 2.4.1.260). Genes: MIND_01388100 (A0A8H6RWV7), MIND_01390800 (A0A8H6VPG8)
  an alpha-D-Man-(1->2)-alpha-D-Man-(1->2)-alpha-D-Man-(1->3)-[alpha-D-Man-(1->2)-alpha-D-Man-(1->3)-alpha-D-Man-(1->6)]-beta-D-Man-(1->4)-beta-D-GlcNAc-(1->4)-alpha-D-GlcNAc-diphospho-di-trans,poly-cis-dolichol + a di-trans,poly-cis-dolichyl beta-D-mannosyl phosphate = an alpha-D-Man-(1->2)-alpha-D-Man-(1->2)-alpha-D-Man-(1->3)-[alpha-D-Man-(1->2)-alpha-D-Man-(1->3)-[alpha-D-Man-(1->6)]-alpha-D-Man-(1->6)]-beta-D-Man-(1->4)-beta-D-GlcNAc-(1->4)-alpha-D-GlcNAc-diphospho-di-trans,poly-cis-dolichol + a di-trans,poly-cis-dolichyl phosphate + H(+) [RHEA:29535]
Member: dolichyl-P-Glc:Glc1Man9GlcNAc2-PP-dolichol alpha-1,3-glucosyltransferase (EC 2.4.1.265). Genes: MIND_00701700 (A0A8H6SM48)
  an alpha-D-Glc-(1->3)-alpha-D-Man-(1->2)-alpha-D-Man-(1->2)-alpha-D-Man-(1->3)-[alpha-D-Man-(1->2)-alpha-D-Man-(1->3)-[alpha-D-Man-(1->2)-alpha-D-Man-(1->6)]-alpha-D-Man-(1->6)]-beta-D-Man-(1->4)-beta-D-GlcNAc-(1->4)-alpha-D-GlcNAc-diphospho-di-trans,poly-cis-dolichol + a di-trans,poly-cis-dolichyl beta-D-glucosyl phosphate = an alpha-D-Glc-(1->3)-alpha-D-Glc-(1->3)-alpha-D-Man-(1->2)-alpha-D-Man-(1->2)-alpha-D-Man-(1->3)-[alpha-D-Man-(1->2)-alpha-D-Man-(1->3)-[alpha-D-Man-(1->2)-alpha-D-Man-(1->6)]-alpha-D-Man-(1->6)]-beta-D-Man-(1->4)-beta-D-GlcNAc-(1->4)-alpha-D-GlcNAc-diphospho-di-trans,poly-cis-dolichol + a di-trans,poly-cis-dolichyl phosphate + H(+) [RHEA:31307]
Member: ditrans,polycis-polyprenyl diphosphate synthase [(2E,6E)-farnesyl diphosphate specific] (EC 2.5.1.87). Genes: MIND_00481400 (A0A8H6SWZ3)
  n isopentenyl diphosphate + (2E,6E)-farnesyl diphosphate = a di-trans,poly-cis-polyprenyl diphosphate + n diphosphate [RHEA:53008]
Member: dolichyl-phosphate-mannose--protein mannosyltransferase (EC 2.4.1.109). Genes: MIND_00663000 (A0A8H6SKD0), MIND_00349100 (A0A8H6T3P6), MIND_00233800 (A0A8H6WB32)
  a di-trans,poly-cis-dolichyl beta-D-mannosyl phosphate + L-threonyl-[protein] = 3-O-(alpha-D-mannosyl)-L-threonyl-[protein] + a di-trans,poly-cis-dolichyl phosphate + H(+) [RHEA:53396]
  a di-trans,poly-cis-dolichyl beta-D-mannosyl phosphate + L-seryl-[protein] = 3-O-(alpha-D-mannosyl)-L-seryl-[protein] + a di-trans,poly-cis-dolichyl phosphate + H(+) [RHEA:17377]
Other members. Genes: MIND_00956200 (A0A8H6SCX0), MIND_00842100 (A0A8H6SG24), MIND_00725800 (A0A8H6SL38), MIND_00445300 (A0A8H6SWR0), MIND_00423400 (A0A8H6SWX0), MIND_00359700 (A0A8H6T0U0), MIND_00339700 (A0A8H6T2A9), MIND_01028000 (A0A8H6VWX6), MIND_00732300 (A0A8H6W4P0), MIND_00466600 (A0A8H6W5P4), MIND_00508300 (A0A8H6WCA4)
